EMBL GEMs Thermanaerothrix daxensis GNS 1: Glutamate metabolism
Organism: Thermanaerothrix daxensis GNS 1
3 reactions and 4 genes.
The model file names no subsystems; reactions are grouped by the subsystem or pathway that their identifiers have in BiGG, VMH, KEGG or MetaCyc, so a group may be only a fragment of its pathway.

1. Glutamine synthetase (GLNS), EC 6.3.1.2
   ATP + L-Glutamate + Ammonium => ADP + L-Glutamine + H+ + Phosphate  (cytosol)
   Genes: WP_054521144.1 or WP_054521682.1

2. Glutamate dehydrogenase  NAD (GLUDxi), EC 1.4.1.4
   L-Glutamate + H2O + NAD+ => 2-Oxoglutarate + H+ + NADH + Ammonium  (cytosol)
   Genes: WP_054521946.1

3. Glutamate dehydrogenase (NADP) (GLUDy), EC 1.4.1.4
   L-Glutamate + H2O + NADP+ <=> 2-Oxoglutarate + H+ + NADPH + Ammonium  (cytosol)
   Genes: WP_054521946.1 or WP_083461811.1